A KEGG organism pathway
Organism: Nitrobacter vulgaris MLSD-S22
Projected from a reference pathway through KEGG orthologs, so not all of it need apply to this organism.
Only part of this genome's gene assignments is listed here.

Reactions:
* Acetyl-CoA => Malonyl-CoA. ATP + Acetyl-CoA + HCO3- <=> ADP + Orthophosphate + Malonyl-CoA (R00742, EC 6.4.1.2). Catalysed by acetyl-CoA carboxylase, biotin carboxylase subunit: accC (ACS5HD_14395); acetyl-CoA carboxylase carboxyl transferase subunit beta: accD (ACS5HD_04520).
* (R)-Methylmalonyl-CoA <=> Succinyl-CoA (R00833, EC 5.4.99.2). Catalysed by methylmalonyl-CoA mutase: scpA (ACS5HD_16805).
* Pyruvate => Phosphoenolpyruvate. ATP + Pyruvate + Orthophosphate <=> AMP + Phosphoenolpyruvate + Diphosphate (R00206, EC 2.7.9.1). Catalysed by pyruvate, orthophosphate dikinase: ppdK (ACS5HD_19830).
* Succinate => Succinyl-CoA. ATP + Succinate + CoA <=> ADP + Orthophosphate + Succinyl-CoA (R00405, EC 6.2.1.5). Catalysed by succinyl-CoA synthetase alpha subunit: sucD (ACS5HD_06885); succinyl-CoA synthetase beta subunit: sucC (ACS5HD_06890).
* Acetate => Acetyl-CoA. ATP + Acetate + CoA <=> AMP + Diphosphate + Acetyl-CoA (R00235, EC 6.2.1.1). Catalysed by acetyl-CoA synthetase: acs (ACS5HD_06960).

This pathway is Carbon fixation pathways in prokaryotes - Nitrobacter vulgaris MLSD-S22.
KEGG pathway nvb00720
Class: Metabolism > Energy metabolism
